Amino sugar and nucleotide sugar metabolism - Shinella sumterensis
KEGG pathway ssum00520
Organism: Shinella sumterensis (Prokaryotes > Bacteria > Alphaproteobacteria > Shinella)
Projected from a reference pathway through KEGG orthologs, so not all of it need apply to this organism.
Class: Metabolism > Glycan biosynthesis and metabolism

UDP-MurNAc biosynthesis, Fru-6P => UDP-MurNAc (module M00995, complete in this genome)
1) D-Fructose 6-phosphate => D-Glucosamine 6-phosphate. L-Glutamine + D-Fructose 6-phosphate <=> L-Glutamate + D-Glucosamine 6-phosphate (R00768, EC 2.6.1.16). Catalysed by glutamine---fructose-6-phosphate transaminase (isomerizing): glmS (Q9314_01785), Q9314_17550.
2) D-Glucosamine 6-phosphate <=> alpha-D-Glucosamine 1-phosphate. alpha-D-Glucosamine 1-phosphate <=> D-Glucosamine 6-phosphate (R02060, EC 5.4.2.10). Catalysed by phosphoglucosamine mutase: glmM (Q9314_15080).
3) alpha-D-Glucosamine 1-phosphate => N-Acetyl-alpha-D-glucosamine 1-phosphate. Acetyl-CoA + alpha-D-Glucosamine 1-phosphate <=> CoA + N-Acetyl-alpha-D-glucosamine 1-phosphate (R05332, EC 2.3.1.157). Catalysed by bifunctional UDP-N-acetylglucosamine pyrophosphorylase / glucosamine-1-phosphate N-acetyltransferase: glmU (Q9314_01790).
4) N-Acetyl-alpha-D-glucosamine 1-phosphate => UDP-N-acetyl-alpha-D-glucosamine. UTP + N-Acetyl-alpha-D-glucosamine 1-phosphate <=> Diphosphate + UDP-N-acetyl-alpha-D-glucosamine (R00416, EC 2.7.7.23). Catalysed by bifunctional UDP-N-acetylglucosamine pyrophosphorylase / glucosamine-1-phosphate N-acetyltransferase: glmU.
5) UDP-N-acetyl-alpha-D-glucosamine => UDP-N-acetyl-3-(1-carboxyvinyl)-D-glucosamine. Phosphoenolpyruvate + UDP-N-acetyl-alpha-D-glucosamine <=> UDP-N-acetyl-3-(1-carboxyvinyl)-D-glucosamine + Orthophosphate (R00660, EC 2.5.1.7). Catalysed by UDP-N-acetylglucosamine 1-carboxyvinyltransferase: murA (Q9314_08295).
6) UDP-N-acetyl-3-(1-carboxyvinyl)-D-glucosamine => UDP-N-acetylmuramate. UDP-N-acetylmuramate + NAD+ <=> UDP-N-acetyl-3-(1-carboxyvinyl)-D-glucosamine + NADH + H+ (R03191, EC 1.3.1.98). Catalysed by UDP-N-acetylmuramate dehydrogenase: murB (Q9314_17400). Alternatively: UDP-N-acetylmuramate + NADP+ <=> UDP-N-acetyl-3-(1-carboxyvinyl)-D-glucosamine + NADPH + H+ (R03192, EC 1.3.1.98). Catalysed by UDP-N-acetylmuramate dehydrogenase: murB.

UDP-Glc biosynthesis, Glc => UDP-Glc (module M00549, complete in this genome)
1) alpha-D-Glucose => alpha-D-Glucose 6-phosphate. ATP + alpha-D-Glucose <=> ADP + alpha-D-Glucose 6-phosphate (R01786, EC 2.7.1.2). Catalysed by glucokinase: Q9314_10110; glucokinase: Q9314_22705, Q9314_23560. Alternatively: Polyphosphate + alpha-D-Glucose <=> Polyphosphate + alpha-D-Glucose 6-phosphate (R02189, EC 2.7.1.63). Catalysed by polyphosphate glucokinase: Q9314_21580.
2) alpha-D-Glucose 6-phosphate <=> D-Glucose 1-phosphate. D-Glucose 1-phosphate <=> alpha-D-Glucose 6-phosphate (R00959, EC 5.4.2.2). Catalysed by phosphoglucomutase: Q9314_14575.
3) D-Glucose 1-phosphate <=> UDP-glucose. UTP + D-Glucose 1-phosphate <=> Diphosphate + UDP-glucose (R00289, EC 2.7.7.9). Catalysed by UTP--glucose-1-phosphate uridylyltransferase: galU (Q9314_14720), Q9314_19870.

UDP-Galf biosynthesis, UDP-Glc => UDP-Galf (module M01004, complete in this genome)
1) UDP-glucose <=> UDP-alpha-D-galactose (R00291, EC 5.1.3.2). Catalysed by UDP-glucose 4-epimerase: galE (Q9314_08330).
2) UDP-alpha-D-galactose <=> UDP-alpha-D-galactofuranose (R00505, EC 5.4.99.9). Catalysed by UDP-galactopyranose mutase: glf (Q9314_07710).

UDP-MurNAc biosynthesis, anhMurNAc => UDP-MurNAc (module M00996, partly present)
1) 1,6-Anhydro-N-acetyl-beta-muramate => N-Acetylmuramic acid 6-phosphate. ATP + 1,6-Anhydro-N-acetyl-beta-muramate + H2O <=> ADP + N-Acetylmuramic acid 6-phosphate (R12755, EC 2.7.1.170). Catalysed by anhydro-N-acetylmuramic acid kinase: Q9314_00205.
2) N-Acetylmuramic acid 6-phosphate => N-Acetylmuramate. Reaction R11785. No gene is listed for this step.
3) N-Acetylmuramate => N-Acetylmuramic acid alpha-1-phosphate. N-Acetylmuramate + ATP <=> N-Acetylmuramic acid alpha-1-phosphate + ADP (R11024, EC 2.7.1.221). Catalysed by N-acetylmuramate 1-kinase: tsaE (Q9314_10420).
4) N-Acetylmuramic acid alpha-1-phosphate => UDP-N-acetylmuramate. N-Acetylmuramic acid alpha-1-phosphate + UTP <=> UDP-N-acetylmuramate + Diphosphate (R11025, EC 2.7.7.99). Catalysed by N-acetyl-alpha-D-muramate 1-phosphate uridylyltransferase: Q9314_10425.

GDP-Man biosynthesis, Man => GDP-Man (module M01015, partly present)
1) D-Mannose => D-Mannose 6-phosphate. Reaction R01326. No gene is listed for this step.
2) D-Mannose 6-phosphate <=> D-Mannose 1-phosphate (R01818, EC 5.4.2.8). Catalysed by phosphomannomutase: Q9314_09835.
3) D-Mannose 1-phosphate <=> GDP-mannose. GTP + D-Mannose 1-phosphate <=> Diphosphate + GDP-mannose (R00885, EC 2.7.7.13). Catalysed by mannose-1-phosphate guanylyltransferase: Q9314_12860.

Further reactions
* UDP-glucose => UDP-glucuronate. UDP-glucose + H2O + 2 NAD+ <=> UDP-glucuronate + 2 NADH + 2 H+ (R00286, EC 1.1.1.22). Catalysed by UDPglucose 6-dehydrogenase: Q9314_09900.
* N-Acetyl-D-mannosamine => N-Acetyl-D-mannosamine 6-phosphate. ATP + N-Acetyl-D-mannosamine <=> ADP + N-Acetyl-D-mannosamine 6-phosphate (R02705, EC 2.7.1.60). Catalysed by N-acylmannosamine kinase: Q9314_26180.
* N-Acetyl-D-mannosamine 6-phosphate <=> N-Acetyl-D-glucosamine 6-phosphate. N-Acetyl-D-glucosamine 6-phosphate <=> N-Acetyl-D-mannosamine 6-phosphate (R02087, EC 5.1.3.9). Catalysed by N-acylglucosamine-6-phosphate 2-epimerase: Q9314_26185.
* N-Acetyl-D-glucosamine 6-phosphate => D-Glucosamine 6-phosphate. N-Acetyl-D-glucosamine 6-phosphate + H2O <=> D-Glucosamine 6-phosphate + Acetate (R02059, EC 3.5.1.25). Catalysed by N-acetylglucosamine-6-phosphate deacetylase: nagA (Q9314_17545).
* N-Acetyl-D-glucosamine => N-Acetyl-alpha-D-glucosamine 1-phosphate. N-Acetyl-D-glucosamine + ATP <=> N-Acetyl-alpha-D-glucosamine 1-phosphate + ADP (R08968, EC 2.7.1.162, 2.7.1.-). Catalysed by N-acetylmuramate 1-kinase: tsaE.
* D-Glucosamine => D-Glucosamine 6-phosphate. ATP + D-Glucosamine <=> ADP + D-Glucosamine 6-phosphate (R01961, EC 2.7.1.8). Catalysed by glucosamine kinase: Q9314_17560.
* Chitobiose => N-Acetyl-D-glucosamine. Chitobiose + H2O <=> 2 N-Acetyl-D-glucosamine (R00022, EC 3.2.1.52). Catalysed by beta-N-acetylhexosaminidase: nagZ (Q9314_02140), Q9314_20375.
* N-Acetylmuramic acid 6-phosphate <=> N-Acetyl-D-glucosamine 6-phosphate. (R)-Lactate + N-Acetyl-D-glucosamine 6-phosphate <=> N-Acetylmuramic acid 6-phosphate + H2O (R08555, EC 4.2.1.126). Catalysed by N-acetylmuramic acid 6-phosphate etherase: Q9314_17565.
* alpha-D-Glucose 6-phosphate <=> beta-D-Fructose 6-phosphate (R02740, EC 5.3.1.9). Catalysed by glucose-6-phosphate isomerase: pgi (Q9314_08700).
* alpha-D-Glucose 6-phosphate <=> D-Fructose 6-phosphate (R13199, EC 5.3.1.9). Catalysed by glucose-6-phosphate isomerase: pgi.
* D-Glucose 1-phosphate <=> ADP-glucose. ATP + D-Glucose 1-phosphate <=> Diphosphate + ADP-glucose (R00948, EC 2.7.7.27). Catalysed by glucose-1-phosphate adenylyltransferase: glgC (Q9314_14585).
* D-Glucose 1-phosphate <=> CDP-glucose. CTP + D-Glucose 1-phosphate <=> Diphosphate + CDP-glucose (R00956, EC 2.7.7.33). Catalysed by glucose-1-phosphate cytidylyltransferase: Q9314_21400.
* D-Glucose 1-phosphate => dTDP-glucose. dTTP + D-Glucose 1-phosphate <=> Diphosphate + dTDP-glucose (R02328, EC 2.7.7.24). Catalysed by glucose-1-phosphate thymidylyltransferase: rfbA (Q9314_28555).
* UDP-L-arabinose <=> UDP-L-arabinofuranose (R09009, EC 5.4.99.9). Catalysed by UDP-galactopyranose mutase: glf.
* D-Mannose => D-Mannose 6-phosphate. Protein N(pi)-phospho-L-histidine + D-Mannose <=> Protein histidine + D-Mannose 6-phosphate (R02630, EC 2.7.1.191). Catalysed by mannose PTS system EIIA component: Q9314_10400.
* D-Fructose => D-Fructose 6-phosphate. ATP + D-Fructose <=> ADP + D-Fructose 6-phosphate (R00760, EC 2.7.1.4). Catalysed by fructokinase: Q9314_08710, Q9314_25095.

Modules complete in this genome
* UDP-Glc biosynthesis, Glc => UDP-Glc (M00549)
* UDP-GlcNAc biosynthesis, prokaryotes, Fru-6P => UDP-GlcNAc (M00909)
* UDP-MurNAc biosynthesis, Fru-6P => UDP-MurNAc (M00995)
* UDP-Galf biosynthesis, UDP-Glc => UDP-Galf (M01004)
